Organism: Phyllostachys edulis
Source: MapMan bin assignment (PLAZA 5.0)

Genes assigned to this bin (2):
- PH02Gene09955
- PH02Gene29986

MapMan bin: Protein biosynthesis > organelle machinery > plastidial ribosome > small ribosomal subunit proteome > component psRPS13 or mtRPS13
Identifier: 17.7.2.2.13
Parent bin: Protein biosynthesis > organelle machinery > plastidial ribosome > small ribosomal subunit proteome
